Organism: Sphingobium xenophagum. Proteins placed by automatic annotation (unreviewed entries).

Sub-pathway: glutathione from L-cysteine and L-glutamate
Step 2 of 2: glutathione synthase (EC 6.3.2.3). Genes: gshB (MBESOW_P0461, A0A401IXW7)
  gamma-L-glutamyl-L-cysteine + glycine + ATP = glutathione + ADP + phosphate + H(+) [RHEA:13557]

Pathway: glutathione biosynthesis (sulfur metabolism) in Sphingobium xenophagum.
